Pathway: Valine, leucine and isoleucine degradation - Austrofundulus limnaeus (annual killifish)
KEGG pathway alim00280
Organism: Austrofundulus limnaeus (annual killifish) (Eukaryotes > Animals > Fishes > other Teleostei)
Genes are placed on KEGG's reference pathway by orthology. The organism may not use every step.
Class: Metabolism > Amino acid metabolism

[Leucine degradation, leucine => acetoacetate + acetyl-CoA (module M00036, complete in this genome)]
(1) L-Leucine <=> 4-Methyl-2-oxopentanoate. L-Leucine + 2-Oxoglutarate <=> 4-Methyl-2-oxopentanoate + L-Glutamate (R01090, EC 2.6.1.42). Catalysed by branched-chain amino acid aminotransferase: bcat2 (106524807).
(2) 4-Methyl-2-oxopentanoate + Enzyme N6-(lipoyl)lysine => [Dihydrolipoyllysine-residue (2-methylpropanoyl)transferase] S-(3-methylbutanoyl)dihydrolipoyllysine. 4-Methyl-2-oxopentanoate + Thiamin diphosphate <=> 3-Methyl-1-hydroxybutyl-ThPP + CO2 (R07601, EC 1.2.4.4). Catalysed by 2-oxoisovalerate dehydrogenase E1 component subunit alpha: bckdha (106529845); 2-oxoisovalerate dehydrogenase E1 component subunit beta: bckdhb (106533401). Then: 3-Methyl-1-hydroxybutyl-ThPP + Enzyme N6-(lipoyl)lysine <=> [Dihydrolipoyllysine-residue (2-methylpropanoyl)transferase] S-(3-methylbutanoyl)dihydrolipoyllysine + Thiamin diphosphate (R07602, EC 1.2.4.4). Catalysed by 2-oxoisovalerate dehydrogenase E1 component subunit alpha: bckdha; 2-oxoisovalerate dehydrogenase E1 component subunit beta: bckdhb.
(3) [Dihydrolipoyllysine-residue (2-methylpropanoyl)transferase] S-(3-methylbutanoyl)dihydrolipoyllysine => 3-Methylbutanoyl-CoA + Enzyme N6-(dihydrolipoyl)lysine. 3-Methylbutanoyl-CoA + Enzyme N6-(dihydrolipoyl)lysine <=> CoA + [Dihydrolipoyllysine-residue (2-methylpropanoyl)transferase] S-(3-methylbutanoyl)dihydrolipoyllysine (R04097, EC 2.3.1.168). Catalysed by 2-oxoisovalerate dehydrogenase E2 component (dihydrolipoyl transacylase): 106511388, 106511891, dbt (106519699).
(4) Enzyme N6-(dihydrolipoyl)lysine => Enzyme N6-(lipoyl)lysine. Enzyme N6-(dihydrolipoyl)lysine + NAD+ <=> Enzyme N6-(lipoyl)lysine + NADH + H+ (R07618, EC 1.8.1.4). Catalysed by dihydrolipoyl dehydrogenase: dld (106518269).
(5) From the product of step 3: 3-Methylbutanoyl-CoA => 3-Methylcrotonyl-CoA. 3-Methylbutanoyl-CoA + FAD <=> 3-Methylcrotonyl-CoA + FADH2 (R04095, EC 1.3.8.4, 1.3.8.7). Catalysed by acyl-CoA dehydrogenase: acadm (106520768); isovaleryl-CoA dehydrogenase: ivd (106521610).
(6) 3-Methylcrotonyl-CoA => 3-Methylglutaconyl-CoA. ATP + 3-Methylcrotonyl-CoA + HCO3- <=> ADP + Orthophosphate + 3-Methylglutaconyl-CoA (R04138, EC 6.4.1.4). Catalysed by 3-methylcrotonyl-CoA carboxylase alpha subunit: mccc1 (106526082); 3-methylcrotonyl-CoA carboxylase beta subunit: si:ch211-198n5.11 (106531269), mccc2 (106532723).
(7) 3-Methylglutaconyl-CoA <=> (S)-3-Hydroxy-3-methylglutaryl-CoA. (S)-3-Hydroxy-3-methylglutaryl-CoA <=> 3-Methylglutaconyl-CoA + H2O (R02085, EC 4.2.1.18). Catalysed by methylglutaconyl-CoA hydratase: auh (106522203).
(8) (S)-3-Hydroxy-3-methylglutaryl-CoA => Acetoacetate. (S)-3-Hydroxy-3-methylglutaryl-CoA <=> Acetyl-CoA + Acetoacetate (R01360, EC 4.1.3.4). Catalysed by hydroxymethylglutaryl-CoA lyase: hmgcl (106519320), hmgcll1 (106523893), 106534947.

[Propanoyl-CoA metabolism, propanoyl-CoA => succinyl-CoA (module M00741, complete in this genome)]
(1) Propanoyl-CoA => (S)-Methylmalonyl-CoA. ATP + Propanoyl-CoA + HCO3- <=> ADP + Orthophosphate + (S)-Methylmalonyl-CoA (R01859, EC 6.4.1.3). Catalysed by propionyl-CoA carboxylase alpha subunit: 106511022, pcca (106513786); propionyl-CoA carboxylase beta subunit: pccb (106525538).
(2) (S)-Methylmalonyl-CoA <=> (R)-Methylmalonyl-CoA. (R)-Methylmalonyl-CoA <=> (S)-Methylmalonyl-CoA (R02765, EC 5.1.99.1). Catalysed by methylmalonyl-CoA/ethylmalonyl-CoA epimerase: mcee (106534832).
(3) (R)-Methylmalonyl-CoA <=> Succinyl-CoA (R00833, EC 5.4.99.2). Catalysed by methylmalonyl-CoA mutase: mmut (106525740).

[Further reactions]
  3-Methyl-2-oxobutanoic acid + Thiamin diphosphate => 2-Methyl-1-hydroxypropyl-ThPP. 3-Methyl-2-oxobutanoic acid + Thiamin diphosphate <=> 2-Methyl-1-hydroxypropyl-ThPP + CO2 (R07599, EC 1.2.4.4). Catalysed by 2-oxoisovalerate dehydrogenase E1 component subunit alpha: bckdha; 2-oxoisovalerate dehydrogenase E1 component subunit beta: bckdhb.
  2-Methyl-1-hydroxypropyl-ThPP + Enzyme N6-(lipoyl)lysine <=> [Dihydrolipoyllysine-residue (2-methylpropanoyl)transferase] S-(2-methylpropanoyl)dihydrolipoyllysine + Thiamin diphosphate (R07600, EC 1.2.4.4). Catalysed by 2-oxoisovalerate dehydrogenase E1 component subunit alpha: bckdha; 2-oxoisovalerate dehydrogenase E1 component subunit beta: bckdhb.
  (S)-3-Methyl-2-oxopentanoic acid + Thiamin diphosphate => 2-Methyl-1-hydroxybutyl-ThPP. (S)-3-Methyl-2-oxopentanoic acid + Thiamin diphosphate <=> 2-Methyl-1-hydroxybutyl-ThPP + CO2 (R07603, EC 1.2.4.4). Catalysed by 2-oxoisovalerate dehydrogenase E1 component subunit alpha: bckdha; 2-oxoisovalerate dehydrogenase E1 component subunit beta: bckdhb.
  Enzyme N6-(lipoyl)lysine + 2-Methyl-1-hydroxybutyl-ThPP => [Dihydrolipoyllysine-residue (2-methylpropanoyl)transferase] S-(2-methylbutanoyl)dihydrolipoyllysine + Thiamin diphosphate. 2-Methyl-1-hydroxybutyl-ThPP + Enzyme N6-(lipoyl)lysine <=> [Dihydrolipoyllysine-residue (2-methylpropanoyl)transferase] S-(2-methylbutanoyl)dihydrolipoyllysine + Thiamin diphosphate (R07604, EC 1.2.4.4). Catalysed by 2-oxoisovalerate dehydrogenase E1 component subunit alpha: bckdha; 2-oxoisovalerate dehydrogenase E1 component subunit beta: bckdhb.
  [Dihydrolipoyllysine-residue (2-methylpropanoyl)transferase] S-(2-methylbutanoyl)dihydrolipoyllysine => (S)-2-Methylbutanoyl-CoA + Enzyme N6-(dihydrolipoyl)lysine. (S)-2-Methylbutanoyl-CoA + Enzyme N6-(dihydrolipoyl)lysine <=> CoA + [Dihydrolipoyllysine-residue (2-methylpropanoyl)transferase] S-(2-methylbutanoyl)dihydrolipoyllysine (R03174, EC 2.3.1.168). Catalysed by 2-oxoisovalerate dehydrogenase E2 component (dihydrolipoyl transacylase): 106511388, 106511891, dbt.
  (S)-2-Methylbutanoyl-CoA => 2-Methylbut-2-enoyl-CoA. (S)-2-Methylbutanoyl-CoA + Acceptor <=> 2-Methylbut-2-enoyl-CoA + Reduced acceptor (R03172, EC 1.3.8.1, 1.3.8.5, 1.3.8.7). Catalysed by butyryl-CoA dehydrogenase: acads (106526092); acyl-CoA dehydrogenase: acadm; short-chain 2-methylacyl-CoA dehydrogenase: acadsb (106516587).
  2-Methylbut-2-enoyl-CoA => (2S,3S)-3-Hydroxy-2-methylbutanoyl-CoA. (2S,3S)-3-Hydroxy-2-methylbutanoyl-CoA <=> 2-Methylbut-2-enoyl-CoA + H2O (R04204, EC 4.2.1.17). Catalysed by enoyl-CoA hydratase: echs1 (106522436); enoyl-CoA hydratase / 3-hydroxyacyl-CoA dehydrogenase / 3,2-trans-enoyl-CoA isomerase: ehhadh (106523328); enoyl-CoA hydratase / long-chain 3-hydroxyacyl-CoA dehydrogenase: hadhab (106529789).
  (2S,3S)-3-Hydroxy-2-methylbutanoyl-CoA <=> 2-Methylacetoacetyl-CoA. (2S,3S)-3-Hydroxy-2-methylbutanoyl-CoA + NAD+ <=> 2-Methylacetoacetyl-CoA + NADH + H+ (R04203, EC 1.1.1.178, 1.1.1.35). Catalysed by 3-hydroxyacyl-CoA dehydrogenase: hadh (106517065); enoyl-CoA hydratase / 3-hydroxyacyl-CoA dehydrogenase / 3,2-trans-enoyl-CoA isomerase: ehhadh; 3-hydroxyacyl-CoA dehydrogenase / 3-hydroxy-2-methylbutyryl-CoA dehydrogenase: hsd17b10 (106511017).
  2-Methylacetoacetyl-CoA => Propanoyl-CoA + Acetyl-CoA. Propanoyl-CoA + Acetyl-CoA <=> CoA + 2-Methylacetoacetyl-CoA (R00927, EC 2.3.1.16). Catalysed by acetyl-CoA acyltransferase: hadhb (106532026); acetyl-CoA acyltransferase 1: acaa1 (106535425).
  Acetyl-CoA <=> Acetoacetyl-CoA. 2 Acetyl-CoA <=> CoA + Acetoacetyl-CoA (R00238, EC 2.3.1.16, 2.3.1.9). Catalysed by acetyl-CoA C-acetyltransferase: acat2 (106518631), acat1 (106526518); acetyl-CoA acyltransferase: hadhb; acetyl-CoA acyltransferase 1: acaa1.
  Acetyl-CoA + Acetoacetyl-CoA => (S)-3-Hydroxy-3-methylglutaryl-CoA. (S)-3-Hydroxy-3-methylglutaryl-CoA + CoA <=> Acetyl-CoA + H2O + Acetoacetyl-CoA (R01978, EC 2.3.3.10). Catalysed by hydroxymethylglutaryl-CoA synthase: hmgcs1 (106513794).
  [Dihydrolipoyllysine-residue (2-methylpropanoyl)transferase] S-(2-methylpropanoyl)dihydrolipoyllysine => 2-Methylpropanoyl-CoA + Enzyme N6-(dihydrolipoyl)lysine. 2-Methylpropanoyl-CoA + Enzyme N6-(dihydrolipoyl)lysine <=> CoA + [Dihydrolipoyllysine-residue (2-methylpropanoyl)transferase] S-(2-methylpropanoyl)dihydrolipoyllysine (R02662, EC 2.3.1.168). Catalysed by 2-oxoisovalerate dehydrogenase E2 component (dihydrolipoyl transacylase): 106511388, 106511891, dbt.
  2-Methylpropanoyl-CoA => 2-Methylprop-2-enoyl-CoA. 2-Methylpropanoyl-CoA + Acceptor <=> 2-Methylprop-2-enoyl-CoA + Reduced acceptor (R02661, EC 1.3.8.1, 1.3.8.5, 1.3.8.7, 1.3.99.-). Catalysed by butyryl-CoA dehydrogenase: acads; acyl-CoA dehydrogenase: acadm; short-chain 2-methylacyl-CoA dehydrogenase: acadsb; isobutyryl-CoA dehydrogenase: acad8 (106520372).
  2-Methylprop-2-enoyl-CoA => (S)-3-Hydroxyisobutyryl-CoA. 2-Methylprop-2-enoyl-CoA + H2O <=> (S)-3-Hydroxyisobutyryl-CoA (R04224, EC 4.2.1.17). Catalysed by enoyl-CoA hydratase: echs1; enoyl-CoA hydratase / 3-hydroxyacyl-CoA dehydrogenase / 3,2-trans-enoyl-CoA isomerase: ehhadh; enoyl-CoA hydratase / long-chain 3-hydroxyacyl-CoA dehydrogenase: hadhab.
  (S)-3-Hydroxyisobutyryl-CoA => (S)-3-Hydroxyisobutyrate. (S)-3-Hydroxyisobutyryl-CoA + H2O <=> CoA + (S)-3-Hydroxyisobutyrate (R05064, EC 3.1.2.4). Catalysed by 3-hydroxyisobutyryl-CoA hydrolase: hibch (106530553).
  (S)-3-Hydroxyisobutyrate <=> (S)-Methylmalonate semialdehyde. (S)-3-Hydroxyisobutyrate + NAD+ <=> (S)-Methylmalonate semialdehyde + NADH + H+ (R05066, EC 1.1.1.31). Catalysed by 3-hydroxyisobutyrate dehydrogenase: hibadhb (106517755), hibadha (106519500).
  (S)-Methylmalonate semialdehyde => Methylmalonate. (S)-Methylmalonate semialdehyde + NAD+ + H2O <=> Methylmalonate + NADH + H+ (R03869, EC 1.2.1.3). Catalysed by aldehyde dehydrogenase (NAD+): 106511146, 106512193, aldh3a2b (106523457), aldh16a1 (106526791), aldh2 (106527006), 106528325; aldehyde dehydrogenase family 9 member A1: aldh9a1b (106527178), aldh9a1a.1 (106529303); aldehyde dehydrogenase family 7 member A1: aldh7a1 (106511506).
  Methylmalonate => (R)-Methylmalonyl-CoA. Methylmalonate + CoA + ATP <=> (R)-Methylmalonyl-CoA + AMP + Diphosphate (R03383, EC 6.2.1.-). Catalysed by malonyl-CoA/methylmalonyl-CoA synthetase: acsf3 (106513917).
  3-Methylcrotonyl-CoA <=> 3-Hydroxyisovaleryl-CoA. 3-Hydroxyisovaleryl-CoA <=> 3-Methylcrotonyl-CoA + H2O (R04137, EC 4.2.1.17). Catalysed by enoyl-CoA hydratase: echs1; enoyl-CoA hydratase / 3-hydroxyacyl-CoA dehydrogenase / 3,2-trans-enoyl-CoA isomerase: ehhadh; enoyl-CoA hydratase / long-chain 3-hydroxyacyl-CoA dehydrogenase: hadhab.
  Acetoacetate <=> Acetoacetyl-CoA. Succinyl-CoA + Acetoacetate <=> Succinate + Acetoacetyl-CoA (R00410, EC 2.8.3.5). Catalysed by 3-oxoacid CoA-transferase: oxct1a (106513714).
  Acetoacetate => Acetoacetyl-CoA. ATP + Acetoacetate + CoA <=> AMP + Diphosphate + Acetoacetyl-CoA (R01357, EC 6.2.1.16). Catalysed by acetoacetyl-CoA synthetase: aacs (106519873).
  L-Valine <=> 3-Methyl-2-oxobutanoic acid. L-Valine + 2-Oxoglutarate <=> 3-Methyl-2-oxobutanoic acid + L-Glutamate (R01214, EC 2.6.1.42). Catalysed by branched-chain amino acid aminotransferase: bcat2.
  (R)-3-Amino-2-methylpropanoate <=> 2-Methyl-3-oxopropanoate. (R)-3-Amino-2-methylpropanoate + Pyruvate <=> 2-Methyl-3-oxopropanoate + L-Alanine (R02050, EC 2.6.1.40). Catalysed by alanine-glyoxylate transaminase / (R)-3-amino-2-methylpropionate-pyruvate transaminase: agxt2 (106518182).
  2-Methyl-3-oxopropanoate => Propanoyl-CoA. 2-Methyl-3-oxopropanoate + CoA + NAD+ <=> Propanoyl-CoA + CO2 + NADH + H+ (R00922, EC 1.2.1.27). Catalysed by malonate-semialdehyde dehydrogenase (acetylating) / methylmalonate-semialdehyde dehydrogenase: aldh6a1 (106518566).
  L-Isoleucine => (S)-3-Methyl-2-oxopentanoic acid. L-Isoleucine + H2O + Oxygen <=> (S)-3-Methyl-2-oxopentanoic acid + Ammonia + Hydrogen peroxide (R02197, EC 1.4.3.2). Catalysed by L-amino-acid oxidase: 106522793, 106525020, 106525021, 106535079.
  L-Isoleucine <=> (S)-3-Methyl-2-oxopentanoic acid. L-Isoleucine + 2-Oxoglutarate <=> (S)-3-Methyl-2-oxopentanoic acid + L-Glutamate (R02199, EC 2.6.1.42). Catalysed by branched-chain amino acid aminotransferase: bcat2.
  L-3-Aminoisobutanoate <=> (S)-Methylmalonate semialdehyde. L-3-Aminoisobutanoate + 2-Oxoglutarate <=> (S)-Methylmalonate semialdehyde + L-Glutamate (R04188, EC 2.6.1.22). Catalysed by 4-aminobutyrate aminotransferase / (S)-3-amino-2-methylpropionate transaminase: abat (106526376).

[Modules complete in this genome]
  Leucine degradation, leucine => acetoacetate + acetyl-CoA (M00036)
  Propanoyl-CoA metabolism, propanoyl-CoA => succinyl-CoA (M00741)
